NAD biosynthesis in Pseudooceanicola algae Lw-13e

Genome GCF_003590145.2 (Alphaproteobacteria); 4 of 9 orthologous groups present.

- PncB, Nicotinate phosphoribosyltransferase (COG1488; EC 6.3.4.21): PSAL_RS12615 (WP_119840984.1, 430 aa)
- NadD, Nicotinate mononucleotide adenylyltransferase (COG1057; EC 2.7.7.18): PSAL_RS15635 (WP_119838225.1, 229 aa)
- NadE, NAD+ synthase (COG0171; EC 6.3.1.5): PSAL_RS16815 (WP_119838768.1, 552 aa)
- PncC, Nicotinamide mononucleotide deamidase (COG1546; EC 3.5.1.42): PSAL_RS05025 (WP_231388621.1, 166 aa)
Not found in this genome: NadB (COG0029), NadA (COG0379), NadC (COG0157), NadR (COG1056), NadR3 (COG3172)
